Protein homeostasis > proteolysis > metallopeptidase activities > M48 families > zinc metalloprotease (STE24)
Acer truncatum, MapMan bin assignment (PLAZA 5.0)

Identifier: 19.4.5.5.2
Parent bin: Protein homeostasis > proteolysis > metallopeptidase activities > M48 families

Genes assigned to this bin (3):
- Atru.chr12.614
- Atru.chr5.1381
- Atru.chr5.547
